A KEGG organism pathway
Organism: Amphiprion ocellaris (clown anemonefish) (Eukaryotes > Animals > Fishes > other Teleostei)
Derived from the reference map by orthology, which does not show that the pathway is active here.

[Reaction sequence 1]
1) Uracil <=> 5,6-Dihydrouracil. 5,6-Dihydrouracil + NADP+ <=> Uracil + NADPH + H+ (R00978, EC 1.3.1.2). Catalysed by dihydropyrimidine dehydrogenase (NADP+): dpydb (111582266).
2) 5,6-Dihydrouracil <=> 3-Ureidopropionate. 5,6-Dihydrouracil + H2O <=> 3-Ureidopropionate (R02269, EC 3.5.2.2). Catalysed by dihydropyrimidinase: dpys (111581360).
3) 3-Ureidopropionate <=> beta-Alanine. 3-Ureidopropionate + H2O <=> beta-Alanine + CO2 + Ammonia (R00905, EC 3.5.1.6). Catalysed by beta-ureidopropionase: upb1 (111567174).
4) New starting compound: Thymine => (R)-5,6-Dihydrothymine. (R)-5,6-Dihydrothymine + NADP+ <=> Thymine + NADPH + H+ (R01415, EC 1.3.1.2). Catalysed by dihydropyrimidine dehydrogenase (NADP+): dpydb.
5) (R)-5,6-Dihydrothymine => (R)-3-Ureidoisobutyrate. (R)-5,6-Dihydrothymine + H2O <=> (R)-3-Ureidoisobutyrate (R03055, EC 3.5.2.2). Catalysed by dihydropyrimidinase: dpys.
6) (R)-3-Ureidoisobutyrate => (R)-3-Amino-2-methylpropanoate. (R)-3-Ureidoisobutyrate + H2O <=> (R)-3-Amino-2-methylpropanoate + CO2 + Ammonia (R04666, EC 3.5.1.6). Catalysed by beta-ureidopropionase: upb1.

[Reaction sequence 2 (genes listed for only part of it)]
1) Propanoyl-CoA <=> Propenoyl-CoA. Electron-transferring flavoprotein + Propanoyl-CoA <=> Reduced electron-transferring flavoprotein + Propenoyl-CoA (R04432, EC 1.3.8.1). Catalysed by butyryl-CoA dehydrogenase: acads (111566122). Alternatively: Propanoyl-CoA + Oxygen <=> Propenoyl-CoA + Hydrogen peroxide (R12356, EC 1.3.3.6). Catalysed by acyl-CoA oxidase: acox3 (111564180), acox1 (111564207).
2) Propenoyl-CoA <=> 3-Hydroxypropionyl-CoA. 3-Hydroxypropionyl-CoA <=> Propenoyl-CoA + H2O (R03045, EC 4.2.1.17). Catalysed by enoyl-CoA hydratase: echs1 (111577443); enoyl-CoA hydratase / 3-hydroxyacyl-CoA dehydrogenase / 3,2-trans-enoyl-CoA isomerase: ehhadh (111588505); enoyl-CoA hydratase / long-chain 3-hydroxyacyl-CoA dehydrogenase: hadhab (111569588), hadhaa (111589017).
3) 3-Hydroxypropionyl-CoA <=> 3-Hydroxypropanoate. 3-Hydroxypropanoate + CoA <=> 3-Hydroxypropionyl-CoA + H2O (R03158, EC 3.1.2.4). Catalysed by 3-hydroxyisobutyryl-CoA hydrolase: hibch (111582859).
4) 3-Hydroxypropanoate <=> 3-Oxopropanoate. Reaction R01608. No gene is listed for this step.
5) 3-Oxopropanoate => Acetyl-CoA. 3-Oxopropanoate + CoA + NAD+ <=> Acetyl-CoA + CO2 + NADH + H+ (R00705, EC 1.2.1.18, 1.2.1.27). Catalysed by malonate-semialdehyde dehydrogenase (acetylating) / methylmalonate-semialdehyde dehydrogenase: aldh6a1 (111583155), 111585849. Alternatively: 3-Oxopropanoate + CoA + NADP+ <=> Acetyl-CoA + CO2 + NADPH + H+ (R00706, EC 1.2.1.18). Catalysed by malonate-semialdehyde dehydrogenase (acetylating) / methylmalonate-semialdehyde dehydrogenase: aldh6a1, 111585849.

[Further reactions]
- beta-Alanine <=> 3-Oxopropanoate. beta-Alanine + 2-Oxoglutarate <=> 3-Oxopropanoate + L-Glutamate (R00908, EC 2.6.1.19). Catalysed by 4-aminobutyrate aminotransferase / (S)-3-amino-2-methylpropionate transaminase: abat (111579413).
- Carnosine => beta-Alanine + L-Histidine. Carnosine + H2O <=> beta-Alanine + L-Histidine (R01166, EC 3.4.13.18). Catalysed by cytosolic nonspecific dipeptidase: cndp2 (111585218).
- L-Aspartate => beta-Alanine. L-Aspartate <=> beta-Alanine + CO2 (R00489, EC 4.1.1.11, 4.1.1.15). Catalysed by glutamate decarboxylase: gad2 (111570920), gad1a (111579190), 111588076; sulfinoalanine decarboxylase / aspartate 1-decarboxylase: gadl1 (111573747), csad (111582562).
- Malonyl-CoA => Acetyl-CoA. Malonyl-CoA <=> Acetyl-CoA + CO2 (R00233, EC 4.1.1.9). Catalysed by malonyl-CoA decarboxylase: mlycd (111588644).
- Spermine => Spermidine + 3-Aminopropanal. Spermine + Oxygen + H2O <=> Spermidine + 3-Aminopropanal + Hydrogen peroxide (R09076, EC 1.5.3.16). Catalysed by spermine oxidase: smox (111582510), 111582579.
- 3-Aminopropanal => beta-Alanine. 3-Aminopropanal + NAD+ + H2O <=> beta-Alanine + NADH + H+ (R00904, EC 1.2.1.3, 1.2.1.5). Catalysed by aldehyde dehydrogenase (NAD+): aldh16a1 (111566376), aldh2 (111569451), aldh3a2b (111580865), 111581222, 111581226; aldehyde dehydrogenase (NAD(P)+): aldh1a3 (111563317), aldh3b4 (111568327), aldh3b1 (111578008), 111581062; aldehyde dehydrogenase family 9 member A1: aldh9a1a.1 (111576143), aldh9a1b (111587224); aldehyde dehydrogenase family 7 member A1: aldh7a1 (111565984).
- 4-Aminobutyraldehyde => 4-Aminobutanoate. 4-Aminobutyraldehyde + NAD+ + H2O <=> 4-Aminobutanoate + NADH + H+ (R02549, EC 1.2.1.3). Catalysed by aldehyde dehydrogenase (NAD+): aldh16a1, aldh2, aldh3a2b, 111581222, 111581226; aldehyde dehydrogenase family 9 member A1: aldh9a1a.1, aldh9a1b; aldehyde dehydrogenase family 7 member A1: aldh7a1.
- 1,3-Diaminopropane => 3-Aminopropanal. 1,3-Diaminopropane + Oxygen + H2O <=> 3-Aminopropanal + Ammonia + Hydrogen peroxide (R03139, EC 1.4.3.21). Catalysed by primary-amine oxidase: aoc2 (111562456), 111562457.

This pathway is beta-Alanine metabolism - Amphiprion ocellaris (clown anemonefish).
KEGG pathway aoce00410
Class: Metabolism > Metabolism of other amino acids

[Modules complete in this genome]
- Pyrimidine degradation, uracil => beta-alanine, thymine => 3-aminoisobutanoate (M00046)
